3-deoxy-D-manno-octulosonate biosynthesis in Corallococcus aberystwythensis

Class: Carbohydrate biosynthesis. Proteins placed by automatic annotation (unreviewed entries).

Sub-pathway: 3-deoxy-D-manno-octulosonate from D-ribulose 5-phosphate
Step 2 of 3: 3-deoxy-8-phosphooctulonate synthase (EC 2.5.1.55). Genes: D7W81_40285 (A0A3A8P8S2)
  D-arabinose 5-phosphate + phosphoenolpyruvate + H2O = 3-deoxy-alpha-D-manno-2-octulosonate-8-phosphate + phosphate [RHEA:14053]
